# Glycine, serine and threonine metabolism - Clostridium baratii
KEGG pathway cbv00260
Organism: Clostridium baratii (Prokaryotes > Bacteria > Clostridia > Clostridium)
Derived from the reference map by orthology, which does not show that the pathway is active here.
Class: Metabolism > Amino acid metabolism

Serine is derived from 3-phospho-D-glycerate, an intermediate of glycolysis, and glycine is derived from serine. Threonine is an essential amino acid, which animals cannot synthesize. In bacteria and plants, threonine is derived from aspartate.

Threonine biosynthesis, aspartate => homoserine => threonine (module M00018, complete in this genome)
(1) L-Aspartate => 4-Phospho-L-aspartate. ATP + L-Aspartate <=> ADP + 4-Phospho-L-aspartate (R00480, EC 2.7.2.4). Catalysed by aspartate kinase: U729_2778.
(2) 4-Phospho-L-aspartate => L-Aspartate 4-semialdehyde. L-Aspartate 4-semialdehyde + Orthophosphate + NADP+ <=> 4-Phospho-L-aspartate + NADPH + H+ (R02291, EC 1.2.1.11). Catalysed by aspartate-semialdehyde dehydrogenase: asd (U729_2908).
(3) L-Aspartate 4-semialdehyde <=> L-Homoserine. L-Homoserine + NAD+ <=> L-Aspartate 4-semialdehyde + NADH + H+ (R01773, EC 1.1.1.3). Catalysed by homoserine dehydrogenase: U729_3007. Alternatively: L-Homoserine + NADP+ <=> L-Aspartate 4-semialdehyde + NADPH + H+ (R01775, EC 1.1.1.3). Catalysed by homoserine dehydrogenase: U729_3007.
(4) L-Homoserine => O-Phospho-L-homoserine. ATP + L-Homoserine <=> ADP + O-Phospho-L-homoserine (R01771, EC 2.7.1.39). Catalysed by homoserine kinase: thrB (U729_1846).
(5) O-Phospho-L-homoserine => L-Threonine. O-Phospho-L-homoserine + H2O <=> L-Threonine + Orthophosphate (R01466, EC 4.2.3.1). Catalysed by threonine synthase: thrC (U729_1845).

Further reactions
Glycine <=> L-Serine. 5,10-Methylenetetrahydrofolate + Glycine + H2O <=> Tetrahydrofolate + L-Serine (R00945, EC 2.1.2.1). Catalysed by glycine hydroxymethyltransferase: U729_2937.
L-Serine => Pyruvate. L-Serine <=> Pyruvate + Ammonia (R00220, EC 4.3.1.17, 4.3.1.19). Catalysed by L-serine dehydratase: sdaAA (U729_390), sdaAB (U729_391); threonine dehydratase: ilvA (U729_1800).
3-Phospho-D-glycerate <=> 3-Phosphonooxypyruvate. 3-Phospho-D-glycerate + NAD+ <=> 3-Phosphonooxypyruvate + NADH + H+ (R01513, EC 1.1.1.95). Catalysed by D-3-phosphoglycerate dehydrogenase / 2-oxoglutarate reductase: U729_923.
Dihydrolipoylprotein => Lipoylprotein. Dihydrolipoylprotein + NAD+ <=> Lipoylprotein + NADH + H+ (R03815, EC 1.8.1.4). Catalysed by dihydrolipoyl dehydrogenase: lpdA (U729_2127).
Glycine <=> Glyoxylate. Glycine + 2-Oxoglutarate <=> Glyoxylate + L-Glutamate (R00372, EC 2.6.1.44). Catalysed by alanine-glyoxylate transaminase / (R)-3-amino-2-methylpropionate-pyruvate transaminase: U729_2097.
L-Threonine => 2-Oxobutanoate. L-Threonine <=> 2-Oxobutanoate + Ammonia (R00996, EC 4.3.1.19). Catalysed by threonine dehydratase: ilvA.
L-Serine => Phosphatidylserine. CDP-diacylglycerol + L-Serine <=> CMP + Phosphatidylserine (R01800, EC 2.7.8.8). Catalysed by CDP-diacylglycerol---serine O-phosphatidyltransferase: pssA (U729_364).
L-Serine => L-Tryptophan. L-Serine + Indoleglycerol phosphate <=> L-Tryptophan + D-Glyceraldehyde 3-phosphate + H2O (R02722, EC 4.2.1.20). Catalysed by tryptophan synthase beta chain: trpB (U729_2513).
D-Glycerate => 2-Phospho-D-glycerate. D-Glycerate + ATP <=> 2-Phospho-D-glycerate + ADP (R08572, EC 2.7.1.165). Catalysed by glycerate 2-kinase: U729_1244.
2-Phospho-D-glycerate <=> 3-Phospho-D-glycerate (R01518, EC 5.4.2.12). Catalysed by 2,3-bisphosphoglycerate-independent phosphoglycerate mutase: gpmI (U729_337); 2,3-bisphosphoglycerate-independent phosphoglycerate mutase: U729_239.

Compounds on the reference map, across all species
CO2; Ammonia; Pyruvate; Glycine; Glyoxylate; L-Aspartate; L-Serine; L-Tryptophan; L-Cysteine; Tetrahydrofolate; 2-Oxobutanoate; Choline; 5,10-Methylenetetrahydrofolate; Hydroxypyruvate; L-Threonine; 3-Phospho-D-glycerate; Sarcosine; D-Glycerate; L-Homoserine; Creatine; 5-Aminolevulinate; L-Aspartate 4-semialdehyde; Methylglyoxal; Betaine aldehyde; Guanidinoacetate; 2-Phospho-D-glycerate; Betaine; D-Serine; 1,3-Diaminopropane; O-Phospho-L-serine; N,N-Dimethylglycine; O-Phospho-L-homoserine; [Protein]-S8-aminomethyldihydrolipoyllysine; Aminoacetone; Lipoylprotein; L-Cystathionine; Phosphatidylserine; Dihydrolipoylprotein; 4-Phospho-L-aspartate; (R)-1-Aminopropan-2-ol; 3-Phosphonooxypyruvate; L-2,4-Diaminobutanoate; L-2-Amino-3-oxobutanoic acid; L-Allothreonine; Ectoine; N(gamma)-Acetyldiaminobutyrate; 5-Hydroxyectoine; N(alpha)-Acetyl-L-2,4-diaminobutyrate

Modules complete in this genome
Threonine biosynthesis, aspartate => homoserine => threonine (M00018)

Related pathways
Glycolysis / Gluconeogenesis; Citrate cycle (TCA cycle); Purine metabolism; Alanine, aspartate and glutamate metabolism; Cysteine and methionine metabolism; Valine, leucine and isoleucine biosynthesis; Lysine biosynthesis; Arginine and proline metabolism; Cyanoamino acid metabolism; D-Amino acid metabolism; Glycerophospholipid metabolism; Sphingolipid metabolism; Pyruvate metabolism; Glyoxylate and dicarboxylate metabolism; Propanoate metabolism; Methane metabolism; Porphyrin metabolism; Sulfur metabolism
